Pathway: Selenocompound metabolism - Yamadazyma tenuis
KEGG pathway cten00450
Organism: Yamadazyma tenuis (Eukaryotes > Fungi > Ascomycetes > Pichiomycetes)
Projected from a reference pathway through KEGG orthologs, so not all of it need apply to this organism.
Class: Metabolism > Metabolism of other amino acids

Reactions
  Selenate => Adenylyl selenate. ATP + Selenate <=> Diphosphate + Adenylyl selenate (R04929, EC 2.7.7.4). Catalysed by sulfate adenylyltransferase: MET3 (18247845).
  L-Selenocysteine => L-Selenocystathionine. O-Phosphorylhomoserine + L-Selenocysteine <=> L-Selenocystathionine + Orthophosphate (R04944, EC 2.5.1.48). Catalysed by cystathionine gamma-synthase: STR2 (18248643).
  L-Selenocystathionine => Selenohomocysteine. L-Selenocystathionine + H2O <=> Selenohomocysteine + Ammonia + Pyruvate (R04941, EC 4.4.1.13). Catalysed by cysteine-S-conjugate beta-lyase: STR3 (18247778).
  Selenohomocysteine => L-Selenomethionine. Selenohomocysteine + 5-Methyltetrahydropteroyltri-L-glutamate <=> L-Selenomethionine + Tetrahydropteroyltri-L-glutamate (R09365, EC 2.1.1.14). Catalysed by 5-methyltetrahydropteroyltriglutamate--homocysteine methyltransferase: MET6 (18249194).
  L-Selenomethionine => Selenomethionyl-tRNA(Met). ATP + L-Selenomethionine + tRNA(Met) <=> AMP + Diphosphate + Selenomethionyl-tRNA(Met) (R04773, EC 6.1.1.10). Catalysed by methionyl-tRNA synthetase: MES1 (18245753), MSM1 (18248572).
  L-Selenocysteine => L-Selenocystathionine. O-Succinyl-L-homoserine + L-Selenocysteine <=> L-Selenocystathionine + Succinate (R04946, EC 2.5.1.48). Catalysed by cystathionine gamma-synthase: STR2.
  Selenite => Hydrogen selenide. Hydrogen selenide + 3 NADP+ + 3 H2O <=> Selenite + 3 NADPH + 5 H+ (R03596, EC 1.8.1.9). Catalysed by thioredoxin reductase (NADPH): TRR1 (18246705).
  Methylselenic acid => Methaneselenol. 2 NADPH + 2 H+ + Methylselenic acid <=> 2 NADP+ + 2 H2O + Methaneselenol (R09372, EC 1.8.1.9). Catalysed by thioredoxin reductase (NADPH): TRR1.
